Pentose phosphate pathway in Chitinibacter bivalviorum 2T18

Genome GCF_013403565.1 (Betaproteobacteria); 6 of 8 orthologous groups present.

- Zwf, Glucose-6-phosphate dehydrogenase (COG0364; EC 1.1.1.49): HQ393_RS00340 (WP_179356898.1, 482 aa)
- Pgl, 6-phosphogluconolactonase (COG0363; EC 3.1.1.31): HQ393_RS00335 (WP_179356897.1, 231 aa), HQ393_RS03705 (WP_179357511.1, 243 aa)
- Rpe, Ribulose-5-phosphate 3-epimerase (COG0036; EC 5.1.3.1): HQ393_RS06335 (WP_179357989.1, 224 aa)
- RpiA, Ribose 5-phosphate isomerase A (COG0120; EC 5.3.1.6): HQ393_RS11090 (WP_179355235.1, 218 aa)
- TktA, Transketolase (COG0021; EC 2.2.1.1): HQ393_RS10205 (WP_179355095.1, 666 aa)
- TalB, Transaldolase (COG0176; EC 2.2.1.2): HQ393_RS16005 (WP_179356522.1, 359 aa)
Not found in this genome: Gnd (COG0362), RpiB (COG0698)
